Solute transport > carrier-mediated transport > DMT superfamily > glutathione transporter (CLT)
Oryza sativa Japonica Group, MapMan bin assignment (MapMan store resource 541)

Identifier: 24.2.1.3
Parent bin: Solute transport > carrier-mediated transport > DMT superfamily

Genes assigned to this bin (3):
- LOC4325409 (protein CLT1, chloroplastic)
- LOC4331958 (protein CLT2, chloroplastic)
- LOC4352325 (protein CLT2, chloroplastic)
